A KEGG organism pathway
Organism: Lytechinus variegatus (green sea urchin) (Eukaryotes > Animals > other Deuterostomes > Echinoderms)
Projected from a reference pathway through KEGG orthologs, so not all of it need apply to this organism.

## Interactions and regulation (reference wiring, genes placed by orthology)
  Key: -> activation, -| inhibition, => induced expression, =| repressed expression, --- binding, -+- dissociation, ..> indirect effect, -/- lost interaction, ... state change.
  pan2 --- 121414465 [PAN3]
  121418990 [PABPC]/121420574 [PABPC] --- 121410666 [TOB]/121420380 [TOB]/121422859 [TOB]
  121418990 [PABPC]/121420574 [PABPC] -> 121414465 [PAN3] (binding/association)
  121418990 [PABPC]/121420574 [PABPC] -> 121414056 [CNOT7_8]

## Genes
  dcps (121410113): m7GpppX diphosphatase-like [K12584; EC 3.6.1.59]
  exosc1 (121424963): exosome complex component CSL4-like [K07573]
  exosc2 (121428882): exosome complex component RRP4-like [K03679]
  121424442: exosome complex component RRP40-like [K03681]
  121424532: exosome complex component RRP40-like [K03681]
  exosc8 (121408082): exosome complex component RRP43-like isoform X1 [K12586]
  exosc6 (121423624): exosome complex component MTR3-like [K12587]
  121407294: exosome complex exonuclease RRP42-like [K12589]
  121407354: exosome complex exonuclease RRP42-like [K12589]
  121407534: exosome complex component RRP41-like [K11600]
  121407738: exosome complex component RRP41-like [K11600]
  exosc5 (121418722): exosome complex component RRP46-like [K12590]
  exosc9 (121409311): exosome complex component RRP45-like [K03678]
  121412948: exosome complex exonuclease RRP44-like [K12585; EC 3.1.13.-]
  121417481: exosome complex exonuclease RRP44-like [K12585; EC 3.1.13.-]
  121427632: exosome component 10-like isoform X1 [K12591; EC 3.1.13.-]
  c1d (121418326): nuclear nucleic acid-binding protein C1D-like [K12592]
  mphosph6 (121407382): M-phase phosphoprotein 6-like [K12593]
  121415320: DIS3-like exonuclease 1 [K18681; EC 3.1.13.-]
  121407947: terminal nucleotidyltransferase 4A-like [K03514; EC 2.7.7.19]
  mtrex (121423813): exosome RNA helicase MTR4-like [K12598; EC 5.6.2.6]
  skiv2l (121428491): helicase SKI2W-like [K12599; EC 5.6.2.6]
  ttc37 (121415382): tetratricopeptide repeat protein 37-like [K12600]
  121426736: WD repeat-containing protein 61-like [K12602]
  121408387: carbon catabolite repressor protein 4 homolog 1-like isoform X1 [K12603; EC 3.1.13.4]
  121426254: CCR4-Not complex 3'-5'-exoribonuclease subunit Ccr4-like [K12603; EC 3.1.13.4]
  121431697: CCR4-NOT transcription complex subunit 6-like-B isoform X1 [K12603; EC 3.1.13.4]
  cnot1 (121408335): CCR4-NOT transcription complex subunit 1-like isoform X1 [K12604]
  cnot2 (121405932): CCR4-NOT transcription complex subunit 2-like [K12605]
  cnot3 (121422264): CCR4-NOT transcription complex subunit 3-like isoform X1 [K12580]
  121417326: LOW QUALITY PROTEIN: CCR4-NOT transcription complex subunit 4-like [K10643; EC 2.3.2.27]
  121417387: CCR4-NOT transcription complex subunit 4-like isoform X1 [K10643; EC 2.3.2.27]
  121414056: CCR4-NOT transcription complex subunit 7-like [K12581]
  121426323: CCR4-NOT transcription complex subunit 9 [K12606]
  121407688: CCR4-NOT transcription complex subunit 10-like isoform X1 [K12607]
  121407891: LOW QUALITY PROTEIN: CCR4-NOT transcription complex subunit 10-like [K12607]
  121423563: ATP-dependent DNA/RNA helicase DHX36-like [K14442; EC 5.6.2.6]
  pnldc1 (121408948): pre-piRNA 3'-exonuclease trimmer-like [K01148; EC 3.1.13.4]
  parn (121422668): poly(A)-specific ribonuclease PARN-like [K01148; EC 3.1.13.4]
  121410666: protein BTG1-like [K14443]
  121420380: protein BTG3-like [K14443]
  121422859: protein Tob1-like [K14443]
  121418990: polyadenylate-binding protein 4-like isoform X1 [K13126]
  121420574: polyadenylate-binding protein 4-like isoform X1 [K13126]
  pan2 (121426183): PAN2-PAN3 deadenylation complex catalytic subunit PAN2-like isoform X1 [K12571; EC 3.1.13.4]
  121414465: PAN2-PAN3 deadenylation complex subunit pan3-like isoform X1 [K12572]
  121410975: mRNA-decapping enzyme 1B-like [K12611; EC 3.-.-.-]
  dcp2 (121415343): m7GpppN-mRNA hydrolase-like [K12613; EC 3.6.1.62]
  121420405: ATP-dependent RNA helicase cgh-1-like [K12614; EC 5.6.2.7]
  edc3 (121415502): enhancer of mRNA-decapping protein 3-like isoform X1 [K12615]
  121407140: enhancer of mRNA-decapping protein 4-like isoform X1 [K12616]
  121407220: enhancer of mRNA-decapping protein 4-like isoform X1 [K12616]
  patl1 (121406112): protein PAT1 homolog 1-like [K12617]
  121428216: 5'-3' exoribonuclease 1-like [K12618; EC 3.1.13.-]
  xrn2 (121418996): 5'-3' exoribonuclease 2-like isoform X1 [K12619; EC 3.1.13.-]
  lsm1 (121425330): U6 snRNA-associated Sm-like protein LSm1 [K12620]
  121428534: U6 snRNA-associated Sm-like protein LSm2 [K12621]
  lsm3 (121411335): U6 snRNA-associated Sm-like protein LSm3 [K12622]
  lsm4 (121424020): U6 snRNA-associated Sm-like protein LSm4 [K12623]
  lsm5 (121421499): U6 snRNA-associated Sm-like protein LSm5 [K12624]
  121415125: U6 snRNA-associated Sm-like protein LSm6 [K12625]
  lsm7 (121410374): U6 snRNA-associated Sm-like protein LSm7 [K12626]
  lsm8 (121410095): U6 snRNA-associated Sm-like protein LSm8 isoform X1 [K12627]
  121427376: enolase-like [K01689; EC 4.2.1.11]
  pnpt1 (121418602): LOW QUALITY PROTEIN: polyribonucleotide nucleotidyltransferase 1, mitochondrial-like [K00962; EC 2.7.7.8]
  121426977: ATP-dependent 6-phosphofructokinase, muscle type-like isoform X1 [K00850; EC 2.7.1.11]
  100134945: stress-70 protein, mitochondrial isoform X1 [K04043]
  hspd1 (121425882): 60 kDa heat shock protein, mitochondrial-like [K04077; EC 5.6.1.7]

The pathway described above: RNA degradation - Lytechinus variegatus (green sea urchin)
KEGG pathway lvg03018
Class: Genetic Information Processing > Folding, sorting and degradation
